One subsystem of AGORA2 Campylobacter curvus DSM 6644, a genome-scale metabolic model of Campylobacter curvus DSM 6644, version 2.01: 14 reactions and 9 genes.

- Glyceraldehyde 3-phosphate + H+ + Pyruvate => CO2 + 1-deoxy-D-xylulose 5-phosphate in the cytosol. 1-deoxy-D-xylulose 5-phosphate synthase (EC 4.1.3.37), encoded by 1121268.3.249.peg.
- 1-deoxy-D-xylulose 5-phosphate + H+ + NADPH <=> 2-C-methyl-D-erythritol 4-phosphate + NADP+ in the cytosol. 1-deoxy-D-xylulose reductoisomerase, reversible (EC 1.1.1.267), encoded by C514_RS0100560 or dxr.
- 2-C-methyl-D-erythritol 4-phosphate + CTP + H+ => 4-(cytidine 5-diphospho)-2-C-methyl-D-erythritol + Diphosphate in the cytosol. 2-C-methyl-D-erythritol 4-phosphate cytidylyltransferase (EC 2.7.7.60), no gene assigned.
- 4-(cytidine 5-diphospho)-2-C-methyl-D-erythritol + ATP => 2-phospho-4-(cytidine 5-diphospho)-2-C-methyl-D-erythritol + ADP + H+ in the cytosol. 4-(cytidine 5-diphospho)-2-C-methyl-D-erythritol kinase (EC 2.7.1.148), encoded by C514_RS0104200.
- 2-phospho-4-(cytidine 5-diphospho)-2-C-methyl-D-erythritol => 2-C-methyl-D-erythritol 2,4-cyclodiphosphate + CMP in the cytosol. 2-C-methyl-D-erythritol 2,4-cyclodiphosphate synthase (EC 4.6.1.12), encoded by C514_RS0102330.
- 2-C-methyl-D-erythritol 2,4-cyclodiphosphate + NADH => 1-hydroxy-2-methyl-2-(E)-butenyl 4-diphosphate + H2O + NAD+ in the cytosol. 2C-methyl-D-erythritol 2,4 cyclodiphosphate dehydratase (EC 1.17.7.1), encoded by C514_RS0103985.
- 1-hydroxy-2-methyl-2-(E)-butenyl 4-diphosphate + H+ + NADH => Dimethylallyl diphosphate + H2O + NAD+ in the cytosol. 1-hydroxy-2-methyl-2-(E)-butenyl 4-diphosphate reductase (dmpp) (EC 1.17.1.2), encoded by C514_RS0105900 or CCVT_RS02835.
- 1-hydroxy-2-methyl-2-(E)-butenyl 4-diphosphate + H+ + NADPH <=> Dimethylallyl diphosphate + H2O + NADP+ in the cytosol. 4-hydroxy-3-methylbut-2-enyl diphosphate reductase (NADP), reversible (EC 1.17.1.2), encoded by C514_RS0105900 or CCVT_RS02835.
- Dimethylallyl diphosphate + Leachianone G <=> Diphosphate + Sophoraflavanone G in the cytosol. dimethylallyl-diphosphate:leachianone-G 2-dimethylallyltransferase, encoded by C514_RS0109270.
- 1-hydroxy-2-methyl-2-(E)-butenyl 4-diphosphate + H+ + NADH => H2O + Isopentenyl diphosphate + NAD+ in the cytosol. 1-hydroxy-2-methyl-2-(E)-butenyl 4-diphosphate reductase (ipdp) (EC 1.17.1.2), encoded by C514_RS0105900 or CCVT_RS02835.
- all-trans-Heptaprenyl diphosphate + Isopentenyl diphosphate => all-trans-Octaprenyl diphosphate + Diphosphate in the cytosol. all-trans-Heptaprenyltransferase (EC 2.5.1.90), no gene assigned.
- all-trans-Hexaprenyl diphosphate + Isopentenyl diphosphate => all-trans-Heptaprenyl diphosphate + Diphosphate in the cytosol. trans-hexaprenyltranstransferase (EC 2.5.1.30), no gene assigned.
- Farnesyl diphosphate + 3 Isopentenyl diphosphate => all-trans-Hexaprenyl diphosphate + 3 Diphosphate in the cytosol. Hexaprenyl-pyrophosphate-synthase (EC 2.5.1.83), no gene assigned.
- 1-hydroxy-2-methyl-2-(E)-butenyl 4-diphosphate + H+ + NADPH => H2O + Isopentenyl diphosphate + NADP+ in the cytosol. isopentenyl-diphosphateNAD(P)+ oxidoreductase (EC 1.17.1.2), encoded by C514_RS0105900 or CCVT_RS02835.

Subsystem: Terpenoid backbone biosynthesis